Nucleotide salvage pathway in Rubrobacter xylanophilus DSM 9941
Subsystem of AGORA2 Rubrobacter xylanophilus DSM 9941, a genome-scale metabolic model of Rubrobacter xylanophilus DSM 9941, version 2.01. It holds 4 reactions and 5 genes.

reaction | equation | compartment | EC | gene rule | PMID
ADPT: Adenine Phosphoribosyltransferase | Adenine + 5-Phospho-alpha-D-ribose 1-diphosphate -> AMP + Diphosphate | cytosol | 2.4.2.7, 2.4.2.8 | RXYL_RS07290 | -
GUAPRT: Guanine Phosphoribosyltransferase | Guanine + 5-Phospho-alpha-D-ribose 1-diphosphate -> GMP + Diphosphate | cytosol | 2.4.2.22, 2.4.2.7, 2.4.2.8 | RXYL_RS10995 or RXYL_RS14155 | -
HXPRT: Hypoxanthine Phosphoribosyltransferase (Hypoxanthine) | Hypoxanthine + 5-Phospho-alpha-D-ribose 1-diphosphate -> IMP + Diphosphate | cytosol | 2.4.2.8 | RXYL_RS14155 or RXYL_RS10995 | -
UPPRT: uracil phosphoribosyltransferase | 5-Phospho-alpha-D-ribose 1-diphosphate + uracil -> Diphosphate + UMP | cytosol | 2.4.2.9 | (RXYL_RS08395 or RXYL_RS07535) and RXYL_RS07535 | -

Genes: RXYL_RS07290, RXYL_RS10995, RXYL_RS14155, RXYL_RS08395, RXYL_RS07535